A KEGG organism pathway
Organism: Mergibacter septicus (Prokaryotes > Bacteria > other Gammaproteobacteria > Mergibacter)
Genes are placed on KEGG's reference pathway by orthology. The organism may not use every step.
Only part of this genome's gene assignments is listed here.

## Genes
* groL (CEP49_07650): chaperonin GroEL [K04077; EC 5.6.1.7]

Name of this pathway: Integrated stress response (ISR) signaling pathway - Mergibacter septicus
KEGG pathway msep04156
Class: Cellular Processes > Cell growth and death
